Organism: Calamus simplicifolius
Source: MapMan bin assignment (PLAZA 5.0)

Genes assigned to this bin (1):
- CALSI_Maker00010738

MapMan bin: Phytohormone action > signalling peptides > NCRP (non-cysteine-rich-peptide) category > CLE-TDIF-peptide activity > TDIF-precursor polypeptide
Identifier: 11.10.1.9.1
Parent bin: Phytohormone action > signalling peptides > NCRP (non-cysteine-rich-peptide) category > CLE-TDIF-peptide activity
